# External stimuli response > symbiont > arbuscule branching

Organism: Dioscorea dumetorum
Source: MapMan bin assignment (PLAZA 5.0)

External stimuli response > symbiont > arbuscule branching > GRAS transcription factor (RAM1) (1):
DDU613G0671

External stimuli response > symbiont > arbuscule branching > RAM1-dependent transcription factor (WRI5) (1):
DDU613G0106

External stimuli response > symbiont > arbuscule branching > transcription factor (RAD1) (4):
DDU278G0027, DDU556G0117, DDU613G0671, DDU739G0375

External stimuli response > symbiont > arbuscule branching > transcription factor (MIG1) (2):
DDU256G0551 DDU526G0099

Identifier: 26.10.2
Parent bin: External stimuli response > symbiont
Child terms with annotated genes: External stimuli response > symbiont > arbuscule branching > GRAS transcription factor (RAM1) (1); External stimuli response > symbiont > arbuscule branching > RAM1-dependent transcription factor (WRI5) (1); External stimuli response > symbiont > arbuscule branching > transcription factor (RAD1) (4); External stimuli response > symbiont > arbuscule branching > transcription factor (MIG1) (2)
